Organism: Mus musculus (translated from human by orthology)

Regulation collected from pathway and interaction resources:
Ar (Androgen receptor) regulates transcription of [this gene product] [HTRIdb; PMID 20610535]

Target: 4930558K02Rik
Identifier: E0CXC6